L-cysteine biosynthesis in Porphyra umbilicalis

Class: Amino-acid biosynthesis. Proteins placed by automatic annotation (unreviewed entries).

Other members. Genes: BU14_0524s0014 (A0A1X6NSE2), BU14_0368s0015 (A0A1X6NXE8)
